KBase model GCF_001652565.1: Synthesis and degradation of ketone bodies
Organism: Shinella sp. HZN7
3 reactions and 7 genes.
The model file names no subsystems; reactions are grouped by the subsystem or pathway that their identifiers have in BiGG, VMH, KEGG or MetaCyc, so a group may be only a fragment of its pathway.

1. (R)-3-Hydroxybutanoate:NAD+ oxidoreductase, EC 1.1.1.30
   NAD + (R)-3-Hydroxybutanoate <-> NADH + H+ + Acetoacetate  (cytosol)
   Genes: shn_RS26110 and shn_RS13355 and shn_RS05640

2. succinyl-CoA:acetoacetate CoA-transferase, EC 2.8.3.5
   Succinyl-CoA + Acetoacetate <-> Succinate + Acetoacetyl-CoA  (cytosol)
   Genes: shn_RS17415 or shn_RS17410

3. (S)-3-hydroxy-3-methylglutaryl-CoA acetoacetate-lyase (acetyl-CoA-forming), EC 4.1.3.4
   HMG-CoA <-> Acetyl-CoA + Acetoacetate  (cytosol)
   Genes: shn_RS01105 and shn_RS02735